# 29 > 2 > 5 > 3 > 3

Organism: Solanum tuberosum
Source: MapMan bin assignment (Mercator4 v7, UniTato)

Genes assigned to this bin (2):
- Soltu.DM.03G026370
- Soltu.DM.05G006140

Identifier: 29.2.5.3.3
Parent bin: 29 > 2 > 5 > 3
